Schizosaccharomyces_pombe (Yeast-Species-GEMs, models): Meiosis - yeast
Organism: Schizosaccharomyces pombe
5 reactions and 7 genes.

1. adenylate cyclase, EC 4.6.1.1
   ATP => 3',5'-cyclic AMP + diphosphate  (cytoplasm)
   Genes: CYAA_SCHPO

2. D-fructose transport
   D-fructose [extracellular] + H+ [extracellular] => D-fructose [cytoplasm] + H+ [cytoplasm]
   Genes: GHT8_SCHPO or GHT6_SCHPO or GHT2_SCHPO or GHT8_SCHPO or GHT7_SCHPO or GHT3_SCHPO or GHT3_SCHPO or GHT1_SCHPO

3. D-galactose transport
   D-galactose [extracellular] + H+ [extracellular] => D-galactose [cytoplasm] + H+ [cytoplasm]
   Genes: GHT8_SCHPO or GHT6_SCHPO or GHT2_SCHPO or GHT8_SCHPO or GHT7_SCHPO or GHT3_SCHPO or GHT3_SCHPO or GHT1_SCHPO

4. D-mannose transport
   D-mannose [extracellular] + H+ [extracellular] => D-mannose [cytoplasm] + H+ [cytoplasm]
   Genes: GHT8_SCHPO or GHT6_SCHPO or GHT2_SCHPO or GHT8_SCHPO or GHT7_SCHPO or GHT3_SCHPO or GHT3_SCHPO or GHT1_SCHPO

5. glucose transport
   D-glucose [extracellular] => D-glucose [cytoplasm]
   Genes: GHT8_SCHPO or GHT6_SCHPO or GHT2_SCHPO or GHT8_SCHPO or GHT7_SCHPO or GHT3_SCHPO or GHT3_SCHPO or GHT1_SCHPO